# Fructose and mannose metabolism - Mycobacterium senriense
KEGG pathway mser00051
Organism: Mycobacterium senriense (Prokaryotes > Bacteria > Actinomycetota > Mycobacterium)
Genes are placed on KEGG's reference pathway by orthology. The organism may not use every step.
Only part of this genome's gene assignments is listed here.
Class: Metabolism > Carbohydrate metabolism

GDP-Man biosynthesis, Fru-6P => GDP-Man (module M01000, complete in this genome):
(1) D-Fructose 6-phosphate <=> D-Mannose 6-phosphate. D-Mannose 6-phosphate <=> D-Fructose 6-phosphate (R00772, EC 5.3.1.8). Catalysed by mannose-6-phosphate isomerase: manA (MTY59_04180).
(2) D-Mannose 6-phosphate <=> D-Mannose 1-phosphate (R01818, EC 5.4.2.8). Catalysed by phosphomannomutase: manB (MTY59_04200), pmmB (MTY59_04930).
(3) D-Mannose 1-phosphate => GDP-mannose. GTP + D-Mannose 1-phosphate <=> Diphosphate + GDP-mannose (R00885, EC 2.7.7.13). Catalysed by mannose-1-phosphate guanylyltransferase: rmlA2 (MTY59_04280).

Further reactions:
D-Fructose 6-phosphate => D-Fructose 1,6-bisphosphate. ATP + D-Fructose 6-phosphate <=> ADP + D-Fructose 1,6-bisphosphate (R00756, EC 2.7.1.11). Catalysed by ATP-dependent phosphofructokinase / diphosphate-dependent phosphofructokinase: pfkA (MTY59_54500).
D-Fructose 1,6-bisphosphate => D-Fructose 6-phosphate. D-Fructose 1,6-bisphosphate + H2O <=> D-Fructose 6-phosphate + Orthophosphate (R00762, EC 3.1.3.11). Catalysed by fructose-1,6-bisphosphatase II: glpX (MTY59_30440).
D-Fructose 6-phosphate <=> D-Fructose 1,6-bisphosphate. Diphosphate + D-Fructose 6-phosphate <=> Orthophosphate + D-Fructose 1,6-bisphosphate (R00764, EC 2.7.1.90). Catalysed by ATP-dependent phosphofructokinase / diphosphate-dependent phosphofructokinase: pfkA.
D-Fructose 1,6-bisphosphate <=> D-Glyceraldehyde 3-phosphate. D-Fructose 1,6-bisphosphate <=> Glycerone phosphate + D-Glyceraldehyde 3-phosphate (R01068, EC 4.1.2.13). Catalysed by fructose-bisphosphate aldolase, class I: MTY59_14620; fructose-bisphosphate aldolase, class II: fba (MTY59_10130).
D-Glyceraldehyde 3-phosphate <=> Glycerone phosphate (R01015, EC 5.3.1.1). Catalysed by triosephosphate isomerase (TIM): tpiA (MTY59_49030).
D-Fructose 1-phosphate <=> Glycerone phosphate + D-Glyceraldehyde (R02568, EC 4.1.2.13). Catalysed by fructose-bisphosphate aldolase, class I: MTY59_14620; fructose-bisphosphate aldolase, class II: fba.
D-Allose 6-phosphate <=> D-Allulose 6-phosphate (R09030, EC 5.3.1.6). Catalysed by ribose 5-phosphate isomerase B: rpiB (MTY59_34580).
Mannitol <=> D-Fructose. Mannitol + NAD+ <=> D-Fructose + NADH + H+ (R00868, EC 1.1.1.67). Catalysed by mannitol 2-dehydrogenase: mtlD (MTY59_28590).

Modules complete in this genome:
GDP-Man biosynthesis, Fru-6P => GDP-Man (M01000)
